Chorismate biosynthesis in Spirosoma rhododendri

Class: Metabolic intermediate biosynthesis. Proteins placed by automatic annotation (unreviewed entries).

Sub-pathway: chorismate from D-erythrose 4-phosphate and phosphoenolpyruvate
Step 3 of 7: 3-dehydroquinate dehydratase (EC 4.2.1.10). Genes: aroQ (HH216_23305, A0A7L5DRA4)
  3-dehydroquinate = 3-dehydroshikimate + H2O [RHEA:21096]
Step 5 of 7: shikimate kinase (EC 2.7.1.71). Genes: aroK (HH216_20860, A0A7L5DYJ2)
  shikimate + ATP = 3-phosphoshikimate + ADP + H(+) [RHEA:13121]
Step 6 of 7: 3-phosphoshikimate 1-carboxyvinyltransferase (EC 2.5.1.19). Genes: aroA (HH216_10995, A0A7L5DKE9)
  3-phosphoshikimate + phosphoenolpyruvate = 5-O-(1-carboxyvinyl)-3-phosphoshikimate + phosphate [RHEA:21256]
